A KEGG organism pathway
Organism: Paramormyrops kingsleyae (Eukaryotes > Animals > Fishes > other Teleostei)
Genes are placed on KEGG's reference pathway by orthology. The organism may not use every step.

Interactions and regulation (reference wiring, genes placed by orthology):
ins activates 111847562 [INSR]/111860235 [INSR].
111847562 [INSR]/111860235 [INSR] activates irs1 group (irs1, irs4b, 111854483 [IRS1], 111860932 [IRS1], 111841535 [IRS2], 111843667 [IRS2], 111851414 [IRS2]).
irs1 group activates pik3cd group (pik3cd, pik3ca, pik3cb, pik3r3b, pik3r1, pik3r2, 111836364 [PIK3CA_B_D], 111853566 [PIK3CA_B_D], 111847640 [PIK3R1_2_3], 111856594 [PIK3R1_2_3]).
pik3cd group activates Phosphatidylinositol-3,4,5-trisphosphate.
Phosphatidylinositol-3,4,5-trisphosphate activates akt1 group (akt1, akt3a, akt2, 111850633 [AKT], 111861008 [AKT]).
akt1 group activates adcy1a group (adcy1a, adcy2a, adcy2b, adcy3a, adcy5, adcy6a, adcy8, adcy9, 111845834 [ADCY1], 111856451 [ADCY4], 111832687 [ADCY7], 111848207 [ADCY7], 111860576 [ADCY9]).
akt1 group inhibits foxo1a group (foxo1a, foxo3b, 111850649 [FOXO1], 111857894 [FOXO3]) by phosphorylation.
akt1 group activates mtor/rptor/akt1s1 by phosphorylation.
akt1 group indirectly activates prkaa2 group (prkaa2, prkaa1, prkab1b, prkag1, prkag3a, 111841036 [PRKAB], 111842029 [PRKAB], 111845832 [PRKAG], 111851656 [PRKAG]).
adcy1a group activates 3',5'-Cyclic AMP.
3',5'-Cyclic AMP activates prkacbb group (prkacbb, prkaca, prkacba, 111840961 [PKA]).
prkacbb group inhibits foxo1a group by phosphorylation.
foxo1a group induces expression of sod2, cat and atg5.
prkaa2 group inhibits mtor/rptor/akt1s1.
mtor/rptor/akt1s1 activates rps6kb1a/111839121 [RPS6KB] by phosphorylation.
igf3/igf1 activates igf1rb/igf1ra.
igf1rb/igf1ra activates hras group (hras, kras, nras, 111840699 [HRAS], 111842404 [KRAS]).
hras group activates pik3cd group.
ins/igf3/igf1 activates igf1rb/igf1ra.
igf1rb/igf1ra activates irs1/111854483 [IRS1]/111860932 [IRS1] and pik3cd group.
irs1/111854483 [IRS1]/111860932 [IRS1] activates pik3cd group.
akt1 group inhibits foxo3b/111857894 [FOXO3] by phosphorylation.
akt1 group activates mtor/rptor by phosphorylation.
foxo3b/111857894 [FOXO3] induces expression of sod2/sod1 and hsc70 group (hsc70, cryabb, 111834334 [HSPA1_6_8], 111855675 [HSPA1_6_8], 111855702 [HSPA1_6_8]).
mtor/rptor activates rps6kb1a/111839121 [RPS6KB] by phosphorylation.
mtor/rptor inhibits eif4ebp2.
eif4ebp2 induces expression of sod2/sod1 and hsc70 group.
sirt1 activates foxo1a group.
prkaa2 group inhibits mtor/rptor.
hdac2/111833046 [HDAC1_2]/111854208 [HDAC1_2] indirectly inhibits sirt1.
111847562 [INSR]/111860235 [INSR] activates irs1/111854483 [IRS1]/111860932 [IRS1] and pik3ca group (pik3cd, pik3ca, pik3cb, 111836364 [PIK3CA_B_D], 111853566 [PIK3CA_B_D]).
irs1/111854483 [IRS1]/111860932 [IRS1] activates pik3ca group.
pik3ca group activates Phosphatidylinositol-3,4,5-trisphosphate.
rps6kb1a/111839121 [RPS6KB] inhibits foxa2/foxa/111859255 [FOXA2].
foxa2/foxa/111859255 [FOXA2] induces expression of sod2 and cat.
foxo3b/111857894 [FOXO3] induces expression of sod2 and cat.
sirt1 activates foxo3b/111857894 [FOXO3].

Genes:
111836364: phosphatidylinositol 4,5-bisphosphate 3-kinase catalytic subunit alpha isoform-like isoform X1 [K00922; EC 2.7.1.153]
pik3cd (111853393): phosphatidylinositol 4,5-bisphosphate 3-kinase catalytic subunit delta isoform [K00922; EC 2.7.1.153]
111853566: phosphatidylinositol 4,5-bisphosphate 3-kinase catalytic subunit alpha isoform [K00922; EC 2.7.1.153]
pik3ca (111860453): phosphatidylinositol 4,5-bisphosphate 3-kinase catalytic subunit alpha isoform [K00922; EC 2.7.1.153]
pik3cb (111860909): phosphatidylinositol 4,5-bisphosphate 3-kinase catalytic subunit beta isoform [K00922; EC 2.7.1.153]
pik3r3b (111834821): phosphatidylinositol 3-kinase regulatory subunit gamma isoform X1 [K02649]
pik3r1 (111835615): phosphatidylinositol 3-kinase regulatory subunit alpha isoform X1 [K02649]
111847640: phosphatidylinositol 3-kinase regulatory subunit gamma-like isoform X1 [K02649]
111856594: phosphatidylinositol 3-kinase regulatory subunit alpha-like [K02649]
pik3r2 (111860386): phosphatidylinositol 3-kinase regulatory subunit beta [K02649]
111840699: GTPase HRas-like [K02833]
hras (111859528): GTPase HRas [K02833]
hsc70 (111833700): heat shock cognate 71 kDa protein-like [K03283]
111834334: heat shock 70 kDa protein [K03283]
111855675: heat shock cognate 71 kDa protein-like [K03283]
111855702: heat shock cognate 71 kDa protein [K03283]
clpb (111833866): ATP-dependent Clp protease ATP-binding subunit ClpB [K03695]
cat (111849713): catalase [K03781; EC 1.11.1.6]
111840961: cAMP-dependent protein kinase catalytic subunit alpha-like isoform X1 [K04345; EC 2.7.11.11]
prkacbb (111847642): cAMP-dependent protein kinase catalytic subunit beta isoform X1 [K04345; EC 2.7.11.11]
prkaca (111849218): cAMP-dependent protein kinase catalytic subunit alpha isoform X1 [K04345; EC 2.7.11.11]
prkacba (111860532): cAMP-dependent protein kinase catalytic subunit beta-like isoform X1 [K04345; EC 2.7.11.11]
akt1 (111838854): RAC-alpha serine\/threonine-protein kinase-like [K04456; EC 2.7.11.1]
111850633: RAC-beta serine\/threonine-protein kinase isoform X1 [K04456; EC 2.7.11.1]
akt3a (111852355): RAC-gamma serine/threonine-protein kinase [K04456; EC 2.7.11.1]
akt2 (111860965): RAC-beta serine/threonine-protein kinase isoform X1 [K04456; EC 2.7.11.1]
111861008: RAC-alpha serine\/threonine-protein kinase [K04456; EC 2.7.11.1]
ins (111850821): insulin isoform X1 [K04526]
111847562: insulin receptor-like [K04527; EC 2.7.10.1]
111860235: insulin receptor-like [K04527; EC 2.7.10.1]
sod2 (111841153): superoxide dismutase [Mn], mitochondrial isoform X1 [K04564; EC 1.15.1.1]
sod1 (111840436): superoxide dismutase [Cu-Zn] [K04565; EC 1.15.1.1]
111839121: ribosomal protein S6 kinase beta-2-like [K04688; EC 2.7.11.1]
rps6kb1a (111854744): ribosomal protein S6 kinase beta-1 isoform X1 [K04688; EC 2.7.11.1]
igf1rb (111845000): insulin-like growth factor 1 receptor [K05087; EC 2.7.10.1]
igf1ra (111845734): insulin-like growth factor 1 receptor isoform X1 [K05087; EC 2.7.10.1]
igf3 (111834375): insulin-like growth factor I [K05459]
igf1 (111846569): LOW QUALITY PROTEIN: insulin-like growth factor I [K05459]
111833046: histone deacetylase 1 [K06067; EC 3.5.1.98]
hdac2 (111842990): histone deacetylase 2 [K06067; EC 3.5.1.98]
111854208: histone deacetylase 1-like [K06067; EC 3.5.1.98]
111841535: insulin receptor substrate 2 [K07187]
111843667: insulin receptor substrate 2 [K07187]
irs4b (111846317): insulin receptor substrate 2 [K07187]
111851414: insulin receptor substrate 2 [K07187]
prkaa2 (111834803): 5'-AMP-activated protein kinase catalytic subunit alpha-2 isoform X1 [K07198; EC 2.7.11.31]
prkaa1 (111849957): 5'-AMP-activated protein kinase catalytic subunit alpha-1 isoform X1 [K07198; EC 2.7.11.31]
prkab1b (111839331): 5'-AMP-activated protein kinase, regulatory beta subunit [K07199]
111841036: 5'-AMP-activated protein kinase, regulatory beta subunit [K07199]
111842029: 5'-AMP-activated protein kinase, regulatory beta subunit [K07199]
111845832: 5'-AMP-activated protein kinase, regulatory gamma subunit [K07200]
111851656: 5'-AMP-activated protein kinase, regulatory gamma subunit [K07200]
prkag1 (111854327): 5'-AMP-activated protein kinase subunit gamma-1 [K07200]
prkag3a (111858357): 5'-AMP-activated protein kinase subunit gamma-3 isoform X1 [K07200]
111850649: forkhead box protein O1-A-like [K07201]
foxo1a (111851322): forkhead box protein O1-A-like [K07201]
mtor (111834305): serine/threonine-protein kinase mTOR [K07203; EC 2.7.11.1]
rptor (111832912): regulatory-associated protein of mTOR [K07204]
111842404: GTPase KRas-like [K07827]
kras (111845660): GTPase KRas isoform X1 [K07827]
nras (111853914): GTPase NRas [K07828]
foxa2 (111841623): hepatocyte nuclear factor 3-beta [K08035]
111859255: hepatocyte nuclear factor 3-beta-like isoform X1 [K08035]
foxa (111859824): forkhead box protein A4-like [K08035]
111845834: adenylate cyclase type 1-like isoform X1 [K08041; EC 4.6.1.1]
adcy1a (111850159): adenylate cyclase type 1-like [K08041; EC 4.6.1.1]
adcy2a (111844387): adenylate cyclase type 2-like isoform X1 [K08042; EC 4.6.1.1]
adcy2b (111852779): adenylate cyclase type 2-like isoform X1 [K08042; EC 4.6.1.1]
adcy3a (111851542): adenylate cyclase type 3-like [K08043; EC 4.6.1.1]
111856451: adenylate cyclase type 4-like [K08044; EC 4.6.1.1]
adcy5 (111851750): adenylate cyclase type 5 isoform X1 [K08045; EC 4.6.1.1]
adcy6a (111837572): adenylate cyclase type 6 [K08046; EC 4.6.1.1]
111832687: adenylate cyclase type 2-like isoform X1 [K08047; EC 4.6.1.1]
111848207: adenylate cyclase type 2-like isoform X1 [K08047; EC 4.6.1.1]
adcy8 (111845896): adenylate cyclase type 8 isoform X1 [K08048; EC 4.6.1.1]
adcy9 (111843208): adenylate cyclase type 9 [K08049; EC 4.6.1.1]
111860576: adenylate cyclase type 9-like [K08049; EC 4.6.1.1]
atg5 (111840908): autophagy protein 5 [K08339]
foxo3b (111856450): forkhead box protein O3 [K09408]
111857894: forkhead box protein O3-like [K09408]
cryabb (111844776): alpha-crystallin B chain isoform X1 [K09542]
sirt1 (111855069): NAD-dependent protein deacetylase sirtuin-1 [K11411; EC 2.3.1.286]
irs1 (111836028): insulin receptor substrate 1 [K16172]
111854483: insulin receptor substrate 1 [K16172]
111860932: insulin receptor substrate 1 [K16172]
akt1s1 (111836870): proline-rich AKT1 substrate 1 [K16184]
eif4ebp2 (111841932): eukaryotic translation initiation factor 4E binding protein 2 [K18644]

The pathway described above: Longevity regulating pathway - multiple species - Paramormyrops kingsleyae
KEGG pathway pki04213
Class: Organismal Systems > Aging
